One subsystem of EMBL GEMs Leuconostoc fallax KCTC 3537, a genome-scale metabolic model of Leuconostoc fallax KCTC 3537: 8 reactions and 6 genes.
The model file names no subsystems; reactions are grouped by the subsystem or pathway that their identifiers have in BiGG, VMH, KEGG or MetaCyc, so a group may be only a fragment of its pathway.

1. Deoxycytidine kinase, EC 2.7.1.145, 2.7.1.213, 2.7.1.74
   ATP + Deoxycytidine → ADP + DCMP + H+  (cytosol)
   Genes: WP_010007259.1

2. NAD kinase  GTP, EC 2.7.1.23
   GTP + NAD+ → GDP + H+ + NADP+  (cytosol)
   Genes: WP_010007708.1

3. NAD kinase  dATP, EC 2.7.1.23
   DATP + NAD+ → DADP + H+ + NADP+  (cytosol)
   Genes: WP_010007708.1

4. NAD kinase  dGTP, EC 2.7.1.23
   DGTP + NAD+ → DGDP + H+ + NADP+  (cytosol)
   Genes: WP_010007708.1

5. NAD kinase  dCTP, EC 2.7.1.23
   DCTP + NAD+ → DCDP + H+ + NADP+  (cytosol)
   Genes: WP_010007708.1

6. NAD kinase  dTTP, EC 2.7.1.23
   DTTP + NAD+ → DTDP + H+ + NADP+  (cytosol)
   Genes: WP_010007708.1

7. Phosphoribosylformylglycinamidine synthase, EC 6.3.5.3
   ATP + N2-Formyl-N1-(5-phospho-D-ribosyl)glycinamide + L-Glutamine + H2O → ADP + 2-(Formamido)-N1-(5-phospho-D-ribosyl)acetamidine + L-Glutamate + 2 H+ + Phosphate  (cytosol)
   Genes: WP_010007645.1 and WP_010007647.1 and WP_029508643.1

8. Phosphoribosylaminoimidazole synthetase, EC 6.3.3.1
   ATP + 2-(Formamido)-N1-(5-phospho-D-ribosyl)acetamidine → ADP + 5-amino-1-(5-phospho-D-ribosyl)imidazole + H+ + Phosphate  (cytosol)
   Genes: WP_010007642.1

Subsystem: Nucleotides and nucleic acids